superpathway of pyrimidine nucleobases salvage

Organism: Nelumbo nucifera
Source: SacredlotusCyc enzyme list, placed on PMN pathways by enzyme name (computationally predicted pathway/genome database)

Identifier: PWY-7208
Pathway class: Pyrimidine Nucleotide Salvage
Sub-pathways: pyrimidine nucleobases salvage I; UTP and CTP de novo biosynthesis
Evidence in the reference record: computational

Summary (from the reference record of this pathway):
General Background The essential ribonucleoside triphosphates (UTP and CTP) can be synthesized either de novo (see superpathway of pyrimidine ribonucleotides de novo biosynthesis) or by utilizing free pyrimidine bases (uracil and cytosine) or their nucleosides (uridine and cytidine) by importing them from the environment. Both free bases and nucleosides can be imported into the cell by specialized transporters [PMID 8982282, 22616996, 22857534]. On the other hand, nucleotides (which are phosphorylated) can not be imported due to their negative charge, and thus can not be salvaged from the environment. Salvage is very important for many types of organisms and cells. Studies with the plant Arabidopsis thaliana showed that uracil salvage is necessary for early development [PMID 19563437] and that uridine salvage plays a crucial role in photoassimilate allocation and partioning [PMID 21828290]. The inability to salvage uracil caused a light-dependent dramatic pale-green to albino phenotype, dwarfism and the inability to produce viable progeny in loss-of-function mutants [PMID 19563437]. In mammals it is generally accepted that only the liver and kidney maintain de novo pyrimidine and purine synthesis, and supply other tissues and organs, including the brain, with pyrimidine nucleosides (mainly uridine) and purine nucleosides and bases for nucleotide synthesis [PMID 11782482, 15772079, 16769123]. Any of the pyrimidine bases and pyrimidine nucleosides can in theory serve as a total source of pyrimidine for ribonucleoside triphosphates biosynthesis (and subsequently for deoxyribonucleoside triphosphates synthesis). It is well documented that yeast prefer to salvage nucleobases, while animals prefer the salvage of nucleosides. About This Pathway The key enzyme in the salvage of the pyrimidine nucleobase uracil is (uracil phosphoribosyltransferase (EC 2.4.2.9) (UPRT), which transfers a phosphoribosyl group from 5-phospho-α-D-ribose 1-diphosphate (PRPP) to uracil, generating UMP in a single step. The enzyme is found in archaea, bacteria, lower eukaryotes and plants [PMID 16660311, 216696, 2189783, 8856065, 11773618, 14658380]. This pathway was shown to be the major route for uracil salvage in potato tubers [PMID 12244448]. Mammals lack the enzyme, and thereby are unable to perform the one-step salvage of uracil [PMID 15685165] and are limited to recycling pyrimidine nucleosides via uridine kinases (see pyrimidine ribonucleosides salvage I). Some archaea, bacteria and lower eukaryotes that possess the enzyme cytosine deaminase (EC 3.5.4.1) are also able to salvage exogenously supplied cytosine by converting it to uracil (see pyrimidine nucleobases salvage II). Once the nucleobases are converted to UMP, it can be phosphorylated to form the RNA building blocks UTP and CTP by the enzymes that participate in the de novo biosynthetic pathway, as described in the pathway UTP and CTP de novo biosynthesis.

Reactions in order:
[pyrimidine nucleobases salvage I]
1. 5-phospho-α-D-ribose 1-diphosphate + uracil => diphosphate + UMP (EC 2.4.2.9; URACIL-PRIBOSYLTRANS-RXN)
   enzyme: uracil phosphoribosyltransferase, encoded by LOC104592917, LOC104593057, LOC104601122, LOC104594309
[UTP and CTP de novo biosynthesis]
2. ATP + UMP => ADP + UDP (EC 2.7.4.22, 2.7.4.14; RXN-12002)
   enzyme: UMP kinase, encoded by LOC104598600, LOC104609882, LOC104587412, LOC104612522, LOC104590333, LOC104603923, LOC104606422
3. ATP + UDP => ADP + UTP (EC 2.7.4.6; UDPKIN-RXN)
   no enzyme is linked to this step in the database
4. ATP + UTP + L-glutamine + H2O => 2 H+ + ADP + phosphate + CTP + L-glutamate (EC 6.3.4.2; CTPSYN-RXN)
   enzyme: CTP synthetase, encoded by LOC104610836, LOC104589866, LOC104605125

Genes (14): LOC104592917, LOC104593057, LOC104601122, LOC104594309, LOC104598600, LOC104609882, LOC104587412, LOC104612522, LOC104590333, LOC104603923, LOC104606422, LOC104610836, LOC104589866, LOC104605125
